One subsystem of AGORA2 Staphylococcus aureus subsp aureus MSHR1132, a genome-scale metabolic model of Staphylococcus aureus subsp aureus MSHR1132, version 2.01: 7 reactions and 4 genes.

- 5-Aminosalicylic Acid (Mesalamine) [extracellular space] + Acetyl-CoA [cytosol] => N-Acetyl-5-Aminosalicylic Acid [extracellular space] + CoA [cytosol]. 5-aminosalicylic acid acetylation, encoded by 985002.3.2534_49.peg.
- O2 [extracellular space] + R788 (Fostamatinib) [extracellular space] => CO2 [extracellular space] + H+ [cytosol] + phosphate [cytosol] + R406 [extracellular space]. Glycerone Phosphate Phosphohydrolase (Fostamatinib), encoded by 985002.3.2459.peg.
- Chloramphenicol + H+ + NADPH <=> H2O + NADP+ + Nitrosochloramphenicol in the cytosol. Chloramphenicol Microbiota nitroreduction, encoded by 985002.3.2354.peg.
- Clonazepam + 3 H+ + 3 NADPH <=> 7-Aminoclonazepam + 2 H2O + 3 NADP+ in the cytosol. Clonazepam Microbiota nitroreduction, encoded by 985002.3.2354.peg.
- Gemcitabine + H2O + H+ => 2,2-Difluorodeoxyuridine + Ammonium in the cytosol. Cytidine Deaminase (Gemcitabine), encoded by 985002.3.1416.peg.
- Acetyl-CoA [cytosol] + Isoniazid [extracellular space] <=> N-Acetylisoniazid [extracellular space] + CoA [cytosol]. 5-aminosalicylic acid acetylation, encoded by 985002.3.2534_49.peg.
- 3 H+ + 3 NADPH + Nitrazepam, Benzalin, Neozepam <=> 7-Amino Nitrozepam + 2 H2O + 3 NADP+ in the cytosol. Nitrazepam Microbiota nitroreduction, encoded by 985002.3.2354.peg.

Subsystem: Drug metabolism